Organism: Aquilegia oxysepala
Source: MapMan bin assignment (PLAZA 5.0)

Genes assigned to this bin (1):
- Aqoxy5G01178

MapMan bin: Secondary metabolism > phenolics > flavonoid biosynthesis > isoflavonoids > isoflavone synthase
Identifier: 9.2.2.9.1
Parent bin: Secondary metabolism > phenolics > flavonoid biosynthesis > isoflavonoids
